Chryseobacterium gallinarum FDAARGOS_636
========================================

Carbohydrate-active enzymes of this genome, by CAZy family (locus or protein name [GenBank protein]).
Taxonomy ID: 1324352
Lineage: cellular organisms; Bacteria; Pseudomonadati; FCB group; Bacteroidota/Chlorobiota group; Bacteroidota; Flavobacteriia; Flavobacteriales; Weeksellaceae; Chryseobacterium group; Chryseobacterium
Glycoside Hydrolases (GH) in 41 proteins; GlycosylTransferases (GT) in 53 proteins; Carbohydrate Esterases (CE) in 2 proteins; Carbohydrate-Binding Modules (CBM) in 7 proteins

GH2
  FOB44_07450 [QIY90507.1]
GH3
  FOB44_02335 (BglX) [QIY89561.1]
  FOB44_01630 [QIY89428.1]
  FOB44_11300 [QIY91194.1]
GH5+CBM6
  FOB44_02445 [QIY89581.1]
GH13
  FOB44_00495 [QIY89214.1]
  FOB44_18270 [QIY92477.1]
  FOB44_17235 [QIY92292.1]
  FOB44_06865 [QIY90397.1]
GH16
  FOB44_05615 [QIY90168.1]
GH18
  FOB44_13040 [QIY91515.1]
GH19
  FOB44_08310 [QIY90671.1]
  FOB44_01170 [QIY89341.1]
GH20
  FOB44_07475 [QIY90511.1]
GH23
  FOB44_09270 [QIY90834.1]
GH24
  FOB44_16975 [QIY92252.1]
GH25
  FOB44_17775 [QIY92390.1]
GH29
  FOB44_01795 [QIY89459.1]
  FOB44_05815 [QIY90205.1]
GH30
  FOB44_05620 [QIY90169.1]
  FOB44_05610 [QIY90167.1]
GH35
  FOB44_11840 [QIY91285.1]
GH37
  FOB44_18030 [QIY92434.1]
GH43
  FOB44_11765 [QIY91271.1]
GH73+CBM50+CBM50
  FOB44_00435 [QIY89202.1]
GH92
  FOB44_11245 [QIY91183.1]
  FOB44_13050 [QIY91517.1]
  FOB44_13030 [QIY91513.1]
GH97
  FOB44_06870 [QIY90398.1]
GH99
  FOB44_16545 [QIY92168.1]
GH109
  FOB44_01690 [QIY89440.1]
GH125
  FOB44_13045 [QIY91516.1]
GH130
  FOB44_13055 [QIY91518.1]
GH144
  FOB44_02325 [QIY89559.1]
GH163
  FOB44_10580 [QIY91067.1]
GH171
  FOB44_00590 [QIY89232.1]
GHnc
  FOB44_10070 [QIY90981.1]
  FOB44_11645 [QIY91250.1]
GT1
  FOB44_11700 [QIY91259.1]
GT1+GT1
  FOB44_01355 [QIY89376.1]
GT2
  FOB44_16225 [QIY92106.1]
  FOB44_15695 [QIY92012.1]
  FOB44_04560 [QIY89972.1]
  FOB44_18875 [QIY92589.1]
  FOB44_12555 [QIY91421.1]
  FOB44_18870 [QIY92588.1]
  FOB44_09600 [QIY90896.1]
  FOB44_15835 [QIY92036.1]
  FOB44_07790 [QIY90571.1]
  FOB44_03500 [QIY89774.1]
  FOB44_12560 [QIY91422.1]
  FOB44_12500 [QIY91410.1]
  FOB44_12535 [QIY91417.1]
  FOB44_16380 [QIY92137.1]
  FOB44_12515 [QIY91413.1]
  FOB44_16250 [QIY92111.1]
  FOB44_12545 [QIY91419.1]
  FOB44_08975 [QIY90790.1]
  FOB44_12495 [QIY91409.1]
  FOB44_12605 [QIY91431.1]
  FOB44_12930 [QIY91495.1]
  FOB44_03950 [QIY89860.1]
  FOB44_16240 [QIY92109.1]
GT2+GTnc
  FOB44_16215 [QIY92104.1]
GT4
  FOB44_18895 [QIY92593.1]
  FOB44_12630 [QIY91436.1]
  FOB44_15355 [QIY91945.1]
  FOB44_18890 [QIY92592.1]
  FOB44_11305 (BshA) [QIY91195.1]
  FOB44_16230 [QIY92107.1]
  FOB44_14120 [QIY91718.1]
  FOB44_16210 [QIY92103.1]
  FOB44_04570 [QIY89974.1]
  FOB44_18905 [QIY92595.1]
  FOB44_12610 [QIY91432.1]
  FOB44_03245 [QIY89728.1]
GT5
  FOB44_03455 [QIY89766.1]
  FOB44_09895 (fragment) [QIY90950.1]
GT14
  FOB44_01445 [QIY89392.1]
GT19
  FOB44_16540 (LpxB) [QIY92167.1]
GT28
  FOB44_14660 (MurG) [QIY91816.1]
GT30
  FOB44_16370 [QIY92135.1]
GT32
  FOB44_02680 [QIY89626.1]
GT35
  FOB44_09965 (GlgP) [QIY90961.1]
GT51
  FOB44_13320 [QIY91568.1]
  FOB44_02175 (MtgA) [QIY89530.1]
GT119
  FOB44_13240 (RodA) [QIY91552.1]
  FOB44_14665 [QIY91817.1]
GT122
  FOB44_15815 [QIY92767.1]
GTnc
  FOB44_00710 [QIY89251.1]
CE4
  FOB44_15725 [QIY92017.1]
CE14
  FOB44_16435 (Bshb1) [QIY92147.1]
CBM20+CBM20+GH77
  FOB44_11445 [QIY91221.1]
CBM48+GH13
  FOB44_03450 (GlgB) [QIY89765.1]
CBM50+CBM50+CBM50+CBM50
  FOB44_12385 [QIY92739.1]
CBM98+CBM48+GH13
  FOB44_15155 [QIY91906.1]